# Valine Biosynthesis (PW684630)

Organism: Bacteroides sp. 1_1_14
Category: Metabolic
Propagated by homology from PW000812

## Summary
The pathway of valine biosynthesis starts with pyruvic acid interacting with a hydrogen ion through a acetolactate synthase / acetohydroxybutanoate synthase or a acetohydroxybutanoate synthase / acetolactate synthase resulting in the release of carbon dioxide and (S)-2-acetolactate. The latter compound then interacts with a hydrogen ion through an NADPH driven acetohydroxy acid isomeroreductase resulting in the release of a NADP and an (R) 2,3-dihydroxy-3-methylvalerate. The latter compound is then dehydrated by a dihydroxy acid dehydratase resulting in the release of water and isovaleric acid. Isovaleric acid interacts with an L-glutamic acid through a Valine Transaminase resulting in a oxoglutaric acid and an L-valine. L-valine is then transported into the periplasmic space through a L-valine efflux transporter.

## Reactions among these elements
1. 2 Pyruvic acid => (S)-2-Acetolactate + Carbon dioxide; catalyst: acetolactate synthase

## Proteins
Ribulokinase; Ketol-acid reductoisomerase; Pyruvate dehydrogenase

## Genes in the diagram
HMPREF9007_01718, HMPREF9007_01277, HMPREF9007_01708, HMPREF9007_01475, HMPREF9007_01710, HMPREF9007_02022

## Compounds and other labels in the diagram
(R)-2,3-Dihydroxy-isovalerate; (S)-2-Acetolactate; Carbon dioxide; Hydrogen Ion; Isovaleric acid; L-Glutamic acid; L-Valine; NADP; NADPH; Oxoglutaric acid; Phosphate; Pyruvic acid; Water